Organism: Abyssicoccus albus. Proteins placed by automatic annotation (unreviewed entries).

Sub-pathway: D-glyceraldehyde 3-phosphate and glycerone phosphate from D-tagatose 6-phosphate
Step 1 of 2: tagatose-6-phosphate kinase (EC 2.7.1.144). Genes: EDD62_1534 (A0A3N5BE63)
  D-tagatofuranose 6-phosphate + ATP = D-tagatofuranose 1,6-bisphosphate + ADP + H(+) [RHEA:12420]

Pathway: D-tagatose 6-phosphate degradation (carbohydrate metabolism) in Abyssicoccus albus.
